Pathway: Ribosome - Neisseria weixii
KEGG pathway nwx03010
Organism: Neisseria weixii (Prokaryotes > Bacteria > Betaproteobacteria > Neisseria)
Genes are placed on KEGG's reference pathway by orthology. The organism may not use every step.
Class: Genetic Information Processing > Translation

Genes:
  CGZ65_00200: 16S ribosomal RNA [K01977]
  CGZ65_08790: 16S ribosomal RNA [K01977]
  CGZ65_10840: 16S ribosomal RNA [K01977]
  CGZ65_00215: 23S ribosomal RNA [K01980]
  CGZ65_08775: 23S ribosomal RNA [K01980]
  CGZ65_10825: 23S ribosomal RNA [K01980]
  rrf (CGZ65_00220): 5S ribosomal RNA [K01985]
  rrf (CGZ65_08770): 5S ribosomal RNA [K01985]
  rrf (CGZ65_10820): 5S ribosomal RNA [K01985]
  CGZ65_04875: 30S ribosomal protein S1 [K02945]
  rpsB (CGZ65_00755): 30S ribosomal protein S2 [K02967]
  CGZ65_01015: 30S ribosomal protein S3 [K02982]
  CGZ65_01110: 30S ribosomal protein S4 [K02986]
  CGZ65_01070: 30S ribosomal protein S5 [K02988]
  CGZ65_08230: 30S ribosomal protein S6 [K02990]
  CGZ65_00965: 30S ribosomal protein S7 [K02992]
  CGZ65_01055: 30S ribosomal protein S8 [K02994]
  CGZ65_12010: 30S ribosomal protein S9 [K02996]
  CGZ65_00980: 30S ribosomal protein S10 [K02946]
  CGZ65_01105: 30S ribosomal protein S11 [K02948]
  CGZ65_00960: 30S ribosomal protein S12 [K02950]
  CGZ65_01100: 30S ribosomal protein S13 [K02952]
  CGZ65_01050: 30S ribosomal protein S14 [K02954]
  CGZ65_09675: 30S ribosomal protein S15 [K02956]
  CGZ65_11110: 30S ribosomal protein S16 [K02959]
  CGZ65_01030: 30S ribosomal protein S17 [K02961]
  rpsR (CGZ65_08220): 30S ribosomal protein S18 [K02963]
  CGZ65_01005: 30S ribosomal protein S19 [K02965]
  CGZ65_02280: 30S ribosomal protein S20 [K02968]
  CGZ65_02910: 30S ribosomal protein S21 [K02970]
  CGZ65_00920: 50S ribosomal protein L1 [K02863]
  CGZ65_01000: 50S ribosomal protein L2 [K02886]
  CGZ65_00985: 50S ribosomal protein L3 [K02906]
  CGZ65_00990: 50S ribosomal protein L4 [K02926]
  CGZ65_01045: 50S ribosomal protein L5 [K02931]
  CGZ65_01060: 50S ribosomal protein L6 [K02933]
  CGZ65_08215: 50S ribosomal protein L9 [K02939]
  CGZ65_00930: 50S ribosomal protein L10 [K02864]
  rplK (CGZ65_00915): 50S ribosomal protein L11 [K02867]
  CGZ65_00935: 50S ribosomal protein L7/L12 [K02935]
  CGZ65_12005: 50S ribosomal protein L13 [K02871]
  CGZ65_01035: 50S ribosomal protein L14 [K02874]
  CGZ65_01080: 50S ribosomal protein L15 [K02876]
  CGZ65_01020: 50S ribosomal protein L16 [K02878]
  CGZ65_01120: 50S ribosomal protein L17 [K02879]
  CGZ65_01065: 50S ribosomal protein L18 [K02881]
  CGZ65_11125: 50S ribosomal protein L19 [K02884]
  CGZ65_09360: 50S ribosomal protein L20 [K02887]
  rplU (CGZ65_10890): 50S ribosomal protein L21 [K02888]
  rplV (CGZ65_01010): 50S ribosomal protein L22 [K02890]
  CGZ65_00995: 50S ribosomal protein L23 [K02892]
  CGZ65_01040: 50S ribosomal protein L24 [K02895]
  CGZ65_04525: 50S ribosomal protein L25/general stress protein Ctc [K02897]
  CGZ65_10895: 50S ribosomal protein L27 [K02899]
  CGZ65_11715: 50S ribosomal protein L28 [K02902]
  CGZ65_01025: 50S ribosomal protein L29 [K02904]
  CGZ65_01075: 50S ribosomal protein L30 [K02907]
  rpmE (CGZ65_01250): 50S ribosomal protein L31 [K02909]
  CGZ65_03115: 50S ribosomal protein L31 [K02909]
  CGZ65_01965: 50S ribosomal protein L32 [K02911]
  rpmG (CGZ65_11710): 50S ribosomal protein L33 [K02913]
  rpmH (CGZ65_02005): 50S ribosomal protein L34 [K02914]
  CGZ65_09365: 50S ribosomal protein L35 [K02916]
  CGZ65_01095: 50S ribosomal protein L36 [K02919]
  CGZ65_03110: 50S ribosomal protein L36 [K02919]
